AGORA2 Erwinia rhapontici BIGb0435: Nucleotide salvage pathway
Organism: Erwinia rhapontici BIGb0435
4 reactions and 4 genes.

1. Adenine Phosphoribosyltransferase, EC 2.4.2.7, 2.4.2.8
   Adenine + 5-Phospho-alpha-D-ribose 1-diphosphate → AMP + Diphosphate  (cytosol)
   Genes: Erwinia_rhapontici_BIGb0435__.RAST.CDS.3594

2. Guanine Phosphoribosyltransferase, EC 2.4.2.22, 2.4.2.7, 2.4.2.8
   Guanine + 5-Phospho-alpha-D-ribose 1-diphosphate → GMP + Diphosphate  (cytosol)
   Genes: Erwinia_rhapontici_BIGb0435__.RAST.CDS.1408 or Erwinia_rhapontici_BIGb0435__.RAST.CDS.4094

3. Hypoxanthine Phosphoribosyltransferase (Hypoxanthine), EC 2.4.2.8
   Hypoxanthine + 5-Phospho-alpha-D-ribose 1-diphosphate → IMP + Diphosphate  (cytosol)
   Genes: Erwinia_rhapontici_BIGb0435__.RAST.CDS.1408

4. uracil phosphoribosyltransferase, EC 2.4.2.9
   5-Phospho-alpha-D-ribose 1-diphosphate + uracil → Diphosphate + UMP  (cytosol)
   Genes: unknown gene and Erwinia_rhapontici_BIGb0435__.RAST.CDS.3751